Pyruvate metabolism - Tenebrio molitor (yellow mealworm)
KEGG pathway tmol00620
Organism: Tenebrio molitor (yellow mealworm) (Eukaryotes > Animals > Insects > Coleoptera)
Projected from a reference pathway through KEGG orthologs, so not all of it need apply to this organism.
Only part of this genome's gene assignments is listed here.
Class: Metabolism > Carbohydrate metabolism

[Reactions]
  Pyruvate + Thiamin diphosphate => 2-(alpha-Hydroxyethyl)thiamine diphosphate. Pyruvate + Thiamin diphosphate <=> 2-(alpha-Hydroxyethyl)thiamine diphosphate + CO2 (R00014, EC 1.2.4.1). Catalysed by pyruvate dehydrogenase E1 component subunit beta: Pdhb (138137321).
  2-(alpha-Hydroxyethyl)thiamine diphosphate + Enzyme N6-(lipoyl)lysine <=> [Dihydrolipoyllysine-residue acetyltransferase] S-acetyldihydrolipoyllysine + Thiamin diphosphate (R03270, EC 1.2.4.1). Catalysed by pyruvate dehydrogenase E1 component subunit beta: Pdhb.
  [Dihydrolipoyllysine-residue acetyltransferase] S-acetyldihydrolipoyllysine <=> Acetyl-CoA + Enzyme N6-(dihydrolipoyl)lysine. Acetyl-CoA + Enzyme N6-(dihydrolipoyl)lysine <=> CoA + [Dihydrolipoyllysine-residue acetyltransferase] S-acetyldihydrolipoyllysine (R02569, EC 2.3.1.12). Catalysed by pyruvate dehydrogenase E2 component (dihydrolipoyllysine-residue acetyltransferase): muc (138138374).
  Enzyme N6-(dihydrolipoyl)lysine <=> Enzyme N6-(lipoyl)lysine. Enzyme N6-(dihydrolipoyl)lysine + NAD+ <=> Enzyme N6-(lipoyl)lysine + NADH + H+ (R07618, EC 1.8.1.4). Catalysed by dihydrolipoyl dehydrogenase: 138125443.
  (S)-Malate <=> Pyruvate + CO2. (S)-Malate + NADP+ <=> Pyruvate + CO2 + NADPH + H+ (R00216, EC 1.1.1.40). Catalysed by malate dehydrogenase (oxaloacetate-decarboxylating)(NADP+): Men (138135698), Men-b (138135699).
  Oxaloacetate <=> (S)-Malate. (S)-Malate + NAD+ <=> Oxaloacetate + NADH + H+ (R00342, EC 1.1.1.37). Catalysed by malate dehydrogenase: Mdh1 (138133878); malate dehydrogenase: 138132962.
  Acetyl phosphate => Acetate. Acetyl phosphate + H2O <=> Acetate + Orthophosphate (R00317, EC 3.6.1.7). Catalysed by acylphosphatase: 138124612.
  Acetate <=> Acetyl adenylate. ATP + Acetate <=> Diphosphate + Acetyl adenylate (R00316, EC 6.2.1.1). Catalysed by acetyl-CoA synthetase: AcCoAS (138123123).
  Acetyl adenylate <=> Acetyl-CoA. Acetyl adenylate + CoA <=> AMP + Acetyl-CoA (R00236, EC 6.2.1.1). Catalysed by acetyl-CoA synthetase: AcCoAS.
  Acetyl-CoA => Acetoacetyl-CoA. 2 Acetyl-CoA <=> CoA + Acetoacetyl-CoA (R00238, EC 2.3.1.9). Catalysed by acetyl-CoA C-acetyltransferase: Acat1 (138135605), Acat2 (138139987).
  Pyruvate => Oxaloacetate. ATP + Pyruvate + HCO3- <=> ADP + Orthophosphate + Oxaloacetate (R00344, EC 6.4.1.1). Catalysed by pyruvate carboxylase: PCB (138133367).
  Acetyl-CoA => Malonyl-CoA. ATP + Acetyl-CoA + HCO3- <=> ADP + Orthophosphate + Malonyl-CoA (R00742, EC 6.4.1.2). Catalysed by acetyl-CoA carboxylase / biotin carboxylase 1: ACC (138129342).
  Oxaloacetate <=> Phosphoenolpyruvate. GTP + Oxaloacetate <=> GDP + Phosphoenolpyruvate + CO2 (R00431, EC 4.1.1.32). Catalysed by phosphoenolpyruvate carboxykinase (GTP): 138124418.
  Oxaloacetate <=> Phosphoenolpyruvate. ITP + Oxaloacetate <=> IDP + Phosphoenolpyruvate + CO2 (R00726, EC 4.1.1.32). Catalysed by phosphoenolpyruvate carboxykinase (GTP): 138124418.
  (S)-Malate <=> Fumarate. (S)-Malate <=> Fumarate + H2O (R01082, EC 4.2.1.2). Catalysed by fumarate hydratase, class II: 138131221.
  (S)-Lactate <=> Pyruvate. (S)-Lactate + NAD+ <=> Pyruvate + NADH + H+ (R00703, EC 1.1.1.27). Catalysed by L-lactate dehydrogenase: Ldh (138138300).
  Ethanol <=> Acetaldehyde. Ethanol + NADP+ <=> Acetaldehyde + NADPH + H+ (R00746, EC 1.1.1.2). Catalysed by alcohol dehydrogenase (NADP+): 138122838.
  Acetaldehyde <=> Acetate. Acetaldehyde + NAD+ + H2O <=> Acetate + NADH + H+ (R00710, EC 1.2.1.3). Catalysed by aldehyde dehydrogenase (NAD+): 138137522, 138138888; aldehyde dehydrogenase family 7 member A1: Aldh7A1 (138136647).
  Ethanol <=> Acetaldehyde. Ethanol + NAD+ <=> Acetaldehyde + NADH + H+ (R00754, EC 1.1.1.1). Catalysed by S-(hydroxymethyl)glutathione dehydrogenase / alcohol dehydrogenase: Fdh (138134682).
  (R)-S-Lactoylglutathione => (R)-Lactate. (R)-S-Lactoylglutathione + H2O <=> Glutathione + (R)-Lactate (R01736, EC 3.1.2.6). Catalysed by hydroxyacylglutathione hydrolase: tzn (138139429).
  (R)-S-Lactoylglutathione <=> Methylglyoxal. (R)-S-Lactoylglutathione <=> Glutathione + Methylglyoxal (R02530, EC 4.4.1.5). Catalysed by lactoylglutathione lyase: Glo1 (138129260).
